Organism: Nannizzia gypsea CBS 118893. Proteins placed by automatic annotation (unreviewed entries).

Sub-pathway: isopentenyl diphosphate from (R)-mevalonate
Step 1 of 3: mevalonate kinase (EC 2.7.1.36). Genes: MGYG_04650 (E4UVY7)
  (R)-mevalonate + ATP = (R)-5-phosphomevalonate + ADP + H(+) [RHEA:17065]
Step 2 of 3: phosphomevalonate kinase (EC 2.7.4.2). Genes: MGYG_03196 (E4URC9)
  (R)-5-phosphomevalonate + ATP = (R)-5-diphosphomevalonate + ADP [RHEA:16341]
Step 3 of 3: diphosphomevalonate decarboxylase (EC 4.1.1.33). Genes: MGYG_01750 (E5R328)
  (R)-5-diphosphomevalonate + ATP = isopentenyl diphosphate + ADP + CO2 + phosphate [RHEA:23732]

Pathway: isopentenyl diphosphate biosynthesis via mevalonate pathway (isoprenoid biosynthesis) in Nannizzia gypsea CBS 118893.
